Nitrate assimilation

Organism: Galdieria sulphuraria
Source: Plant Reactome R-GSU-1119291; GO: nitrate assimilation (GO:0042128)

Inferred computationally, by protein orthology, from the curated rice pathway; names of forms and residue numbers follow that pathway's proteins.

Part of: Inorganic nutrients metabolism

Steps:

Step 1. Formation of L-Gln from L-Glu in cytosol
Inputs: NH3 + ATP + L-Glu
Outputs: ADP + L-Gln + Pi
Takes place in: cytosol
Catalyst: Gasu_37790, glutamine synthetase activity (EC 6.3.1.2)
Where:
  L-Glu = L-glutamate(1-)
  L-Gln = L-glutamine zwitterion
Leads on, in another pathway, to: L-glutamine+2-oxaloglutarate+ 2 reduced ferredoxins->2 L-glutamate+2 oxidized ferredoxins (in Glutamate biosynthesis V)

Members (1): Gasu_37790